Organism: Oceanobacillus limi. Proteins placed by automatic annotation (unreviewed entries).

Sub-pathway: AMP from ADP
Step 1 of 1: adenylate kinase (EC 2.7.4.3). Genes: adk (SAMN05216389_12355, A0A1I0GSX1)
  AMP + ATP = 2 ADP [RHEA:12973]

Sub-pathway: AMP from adenine
Step 1 of 1: adenine phosphoribosyltransferase (EC 2.4.2.7). Genes: apt (SAMN05216389_1277, A0A1I0H2J7)
  AMP + diphosphate = 5-phospho-alpha-D-ribose 1-diphosphate + adenine [RHEA:16609]

Pathway: AMP biosynthesis via salvage pathway (purine metabolism) in Oceanobacillus limi.
